Organism: Selaginella moellendorffii
Source: MapMan bin assignment (PLAZA 5.0)

Large ribosomal subunit proteome (32):
SMO001G0016, SMO059G0001, SMO116G0021, SMO116G0310, SMO117G0017, SMO117G0155, SMO119G0282, SMO134G0295, SMO147G0015, SMO164G0143, SMO164G0209, SMO169G0293, SMO172G0081, SMO172G0196, SMO196G0139, SMO197G0073, SMO198G0083, SMO228G0088, SMO228G0153, SMO239G0117, SMO244G0037, SMO270G0043, SMO281G0018, SMO306G0014, SMO334G0054,
SMO347G0488, SMO347G0589, SMO353G0324, SMO358G0062, SMO364G0779, SMO367G0866, SMO367G1088

Small ribosomal subunit proteome (18):
SMO116G0334, SMO119G0404, SMO128G0011, SMO134G0293, SMO146G0230, SMO164G0053, SMO164G0146, SMO196G0141, SMO228G0012, SMO230G0073, SMO234G0032, SMO340G0059, SMO358G0638, SMO358G0711, SMO361G0506, SMO364G0129, SMO364G0929, SMO367G0840

Proteins (1):
SMO164G0173

MapMan bin: Protein biosynthesis > organelle machinery > mitochondrial ribosome
Identifier: 17.7.1
Parent bin: Protein biosynthesis > organelle machinery
Child terms with annotated genes: Protein biosynthesis > organelle machinery > mitochondrial ribosome > large ribosomal subunit proteome (32); Protein biosynthesis > organelle machinery > mitochondrial ribosome > small ribosomal subunit proteome (18); Protein biosynthesis > organelle machinery > mitochondrial ribosome > mitochondrial ribosome-associated proteins (1)
